Valine, leucine, and isoleucine metabolism in Treponema socranskii subsp paredis ATCC 35535
Subsystem of AGORA2 Treponema socranskii subsp paredis ATCC 35535, a genome-scale metabolic model of Treponema socranskii subsp paredis ATCC 35535, version 2.01. It holds 20 reactions and 11 genes.

1. (R)-2,3-Dihydroxy-3-methylpentanoate:NADP+ oxidoreductase (23DHMPO), EC 1.1.1.86
   (R)-2,3-Dihydroxy-3-methylpentanoate + NADP+ ⇌ (R)-3-Hydroxy-3-methyl-2-oxopentanoate + H+ + NADPH  (cytosol)
   Genes: HMPREF1221_RS10975

2. (S)-2-Aceto-2-hydroxybutanoate isomerase (2AHBUTI), EC 1.1.1.86, 5.4.99.3
   (S)-2-Aceto-2-hydroxybutanoate ⇌ (R)-3-Hydroxy-3-methyl-2-oxopentanoate  (cytosol)
   Genes: HMPREF1221_RS10975

3. dihydroxy-acid dehydratase (2,3-dihydroxy-3-methylbutanoate) (DHAD1), EC 4.2.1.9
   (R)-2,3-Dihydroxy-3-methylbutanoate → 3-methyl-2-oxobutanoate + H2O  (cytosol)
   Genes: HMPREF1221_RS09635

4. 3-methyl-2-oxobutanoate synthase (3MOBS), EC 2.3.3.13, 4.1.3.12
   3-Carboxy-3-hydroxy-4-methylpentanoate + CoA + H+ ⇌ 3-methyl-2-oxobutanoate + Acetyl-CoA + H2O  (cytosol)
   Genes: HMPREF1221_RS00700

5. Valine Transaminase (VALTA), EC 2.6.1.42, 2.6.1.6
   2-Oxoglutarate + L-valine ⇌ 3-methyl-2-oxobutanoate + L-glutamate  (cytosol)
   Genes: HMPREF1221_RS04290

6. Isoleucine Transaminase (ILETA), EC 2.6.1.42
   2-Oxoglutarate + L-isoleucine ⇌ 3-methyl-2-oxopentanoate + L-glutamate  (cytosol)
   Genes: HMPREF1221_RS04290

7. 2-oxoisovalerate dehydrogenase (acylating; 3-methyl-2-oxopentanoate) (OIVD3), EC 1.2.1.25
   3-methyl-2-oxopentanoate + CoA + NAD+ → 2-methylbutanoyl-CoA(4-) + CO2 + NADH  (cytosol)

8. Leucine Transaminase (LEUTA), EC 2.6.1.42, 2.6.1.6, 2.6.1.67
   2-Oxoglutarate + L-leucine ⇌ 4-methyl-2-oxopentanoate + L-glutamate  (cytosol)
   Genes: HMPREF1221_RS04290

9. 2-oxoisovalerate dehydrogenase (acylating; 4-methyl-2-oxopentaoate) (OIVD1r), EC 1.2.1.25
   4-methyl-2-oxopentanoate + CoA + NAD+ ⇌ CO2 + Isovaleryl-CoA + NADH  (cytosol)

10. Dihydroxy-acid dehydratase (2,3-dihydroxy-3-methylpentanoate) (DHAD2), EC 4.2.1.9
   (R)-2,3-Dihydroxy-3-methylpentanoate → 3-methyl-2-oxopentanoate + H2O  (cytosol)
   Genes: HMPREF1221_RS09635

11. 3 hydroxyisobutyrate dehydrogenase (HIBD), EC 1.1.1.31
   3-hydroxy-2-methylpropanoate + NAD+ → 2-methyl-3-oxopropanoate + H+ + NADH  (cytosol)
   Genes: HMPREF1221_RS02820

12. 3-isopropylmalate dehydrogenase (EC 1.1.1.85) (IPMDr)
   3-Carboxy-2-hydroxy-4-methylpentanoate + NAD+ ⇌ 3-Carboxy-4-methyl-2-oxopentanoate + H+ + NADH  (cytosol)
   Genes: HMPREF1221_RS09645

13. 3-isopropylmalate dehydratase (IPPMIa), EC 4.2.1.33
   3-Carboxy-2-hydroxy-4-methylpentanoate ⇌ 2-Isopropylmaleate + H2O  (cytosol)
   Genes: HMPREF1221_RS01890 or HMPREF1221_RS01895 or (HMPREF1221_RS01890 and HMPREF1221_RS01895)

14. 2-isopropylmalate hydratase (IPPMIb), EC 4.2.1.33
   2-Isopropylmaleate + H2O ⇌ 3-Carboxy-3-hydroxy-4-methylpentanoate  (cytosol)
   Genes: HMPREF1221_RS01890 or HMPREF1221_RS01895 or (HMPREF1221_RS01890 and HMPREF1221_RS01895)

15. ketol-acid reductoisomerase (2,3-dihydroxy-3-methylbutanoate) (KARA1), EC 1.1.1.86
   (R)-2,3-Dihydroxy-3-methylbutanoate + NADP+ ⇌ (S)-2-Acetolactate + H+ + NADPH  (cytosol)
   Genes: HMPREF1221_RS10975

16. 2-Acetolactate pyruvate-lyase (carboxylating) (ACLS_b), EC 2.2.1.6
   (S)-2-Acetolactate + Thiamine diphosphate ⇌ Hydroxy ethyl Thiamin diphosphate + Pyruvate  (cytosol)
   Genes: (HMPREF1221_RS09885 or HMPREF1221_RS09630) and HMPREF1221_RS00995

17. (S)-2-Aceto-2-hydroxybutanoate pyruvate-lyase (carboxylating) (ACHBPL), EC 2.2.1.6
   2-Oxobutanoate + Hydroxy ethyl Thiamin diphosphate ⇌ (S)-2-Aceto-2-hydroxybutanoate + Thiamine diphosphate  (cytosol)
   Genes: HMPREF1221_RS00995 and (HMPREF1221_RS09885 or HMPREF1221_RS09630)

18. pyruvatethiamin diphosphate acetaldehydetransferase (ACLS_a), EC 2.2.1.6
   H+ + Pyruvate + Thiamine diphosphate → CO2 + Hydroxy ethyl Thiamin diphosphate  (cytosol)
   Genes: (HMPREF1221_RS09630 or HMPREF1221_RS09885) and HMPREF1221_RS00995

19. (S)-2-Acetolactate isomerase (ALACI), EC 5.4.99.3, 1.1.1.86
   (S)-2-Acetolactate ⇌ 2-Oxo-3-hydroxyisovalerate  (cytosol)
   Genes: HMPREF1221_RS10975

20. ketol-acid reductoisomerase (2,3-dihydroxy-3-methylbutanoate) (KARA3), EC 1.1.1.86
   (R)-2,3-Dihydroxy-3-methylbutanoate + NADP+ ⇌ 2-Oxo-3-hydroxyisovalerate + H+ + NADPH  (cytosol)
   Genes: HMPREF1221_RS10975

Genes: HMPREF1221_RS10975, HMPREF1221_RS00700, HMPREF1221_RS00995, HMPREF1221_RS09885, HMPREF1221_RS09630, HMPREF1221_RS09635, HMPREF1221_RS02820, HMPREF1221_RS04290, HMPREF1221_RS09645, HMPREF1221_RS01890, HMPREF1221_RS01895